Organism: Venustampulla echinocandica. Proteins placed by automatic annotation (unreviewed entries).

Sub-pathway: 5-amino-1-(5-phospho-D-ribosyl)imidazole from N(2)-formyl-N(1)-(5-phospho-D-ribosyl)glycinamide
Step 1 of 2: phosphoribosylformylglycinamidine synthase (EC 6.3.5.3). Genes: BP5553_05759 (A0A370TLN2)
  N(2)-formyl-N(1)-(5-phospho-beta-D-ribosyl)glycinamide + L-glutamine + ATP + H2O = 2-formamido-N(1)-(5-O-phospho-beta-D-ribosyl)acetamidine + L-glutamate + ADP + phosphate + H(+) [RHEA:17129]
Step 2 of 2: phosphoribosylformylglycinamidine cyclo-ligase (EC 6.3.3.1); phosphoribosylamine--glycine ligase (EC 6.3.4.13). Genes: BP5553_07008 (A0A370TIA6)
  2-formamido-N(1)-(5-O-phospho-beta-D-ribosyl)acetamidine + ATP = 5-amino-1-(5-phospho-beta-D-ribosyl)imidazole + ADP + phosphate + H(+) [RHEA:23032]
  5-phospho-beta-D-ribosylamine + glycine + ATP = N(1)-(5-phospho-beta-D-ribosyl)glycinamide + ADP + phosphate + H(+) [RHEA:17453]

Sub-pathway: 5-amino-1-(5-phospho-D-ribosyl)imidazole-4-carboxylate from 5-amino-1-(5-phospho-D-ribosyl)imidazole (carboxylase route)
Step 1 of 1: phosphoribosylaminoimidazole carboxylase (EC 4.1.1.21). Genes: BP5553_00368 (A0A370TXY8)
  5-amino-1-(5-phospho-D-ribosyl)imidazole-4-carboxylate + H(+) = 5-amino-1-(5-phospho-beta-D-ribosyl)imidazole + CO2 [RHEA:10792]

Sub-pathway: 5-amino-1-(5-phospho-D-ribosyl)imidazole-4-carboxamide from 5-amino-1-(5-phospho-D-ribosyl)imidazole-4-carboxylate
Step 2 of 2: adenylosuccinate lyase (EC 4.3.2.2). Genes: BP5553_00149 (A0A370TXC2)
  (2S)-2-[5-amino-1-(5-phospho-beta-D-ribosyl)imidazole-4-carboxamido]succinate = 5-amino-1-(5-phospho-beta-D-ribosyl)imidazole-4-carboxamide + fumarate [RHEA:23920]
  N(6)-(1,2-dicarboxyethyl)-AMP = fumarate + AMP [RHEA:16853]

Sub-pathway: IMP from 5-formamido-1-(5-phospho-D-ribosyl)imidazole-4-carboxamide
Step 1 of 1: IMP cyclohydrolase (EC 3.5.4.10); phosphoribosylaminoimidazolecarboxamide formyltransferase (EC 2.1.2.3). Genes: BP5553_06028 (A0A370TMC4)
  IMP + H2O = 5-formamido-1-(5-phospho-D-ribosyl)imidazole-4-carboxamide [RHEA:18445]
  (6R)-10-formyltetrahydrofolate + 5-amino-1-(5-phospho-beta-D-ribosyl)imidazole-4-carboxamide = 5-formamido-1-(5-phospho-D-ribosyl)imidazole-4-carboxamide + (6S)-5,6,7,8-tetrahydrofolate [RHEA:22192]

Sub-pathway: N(1)-(5-phospho-D-ribosyl)glycinamide from 5-phospho-alpha-D-ribose 1-diphosphate
Step 1 of 2: amidophosphoribosyltransferase (EC 2.4.2.14). Genes: BP5553_05881 (A0A370TLY5)
  5-phospho-beta-D-ribosylamine + L-glutamate + diphosphate = 5-phospho-alpha-D-ribose 1-diphosphate + L-glutamine + H2O [RHEA:14905]

Not placed at a step:
Other members. Genes: BP5553_02645 (A0A370TRZ2)

Pathway: IMP biosynthesis via de novo pathway (purine metabolism) in Venustampulla echinocandica.
